Glycine biosynthesis in Acinetobacter schindleri NIPH 900

Class: Amino-acid biosynthesis. Proteins placed by automatic annotation (unreviewed entries).

Sub-pathway: glycine from L-serine
Step 1 of 1: glycine hydroxymethyltransferase (EC 2.1.2.1). Genes: glyA (F965_01919, N8WMQ2)
  (6R)-5,10-methylene-5,6,7,8-tetrahydrofolate + glycine + H2O = (6S)-5,6,7,8-tetrahydrofolate + L-serine [RHEA:15481]
